Starch and sucrose metabolism in Actinomyces israelii DSM 43320
Subsystem of AGORA2 Actinomyces israelii DSM 43320, a genome-scale metabolic model of Actinomyces israelii DSM 43320, version 2.01. It holds 20 reactions and 18 genes.

1. 1,4-beta-D-Glucan glucohydrolase, EC 3.2.1.21
   cellobiose + H2O -> 2 D-glucose  (cytosol)
   Genes: O145_RS04790 or O145_RS08775 or O145_RS13860
   MetaNetX MNXR6106

2. beta-glucosidase (methyl-alpha-D-glucoside), EC 3.2.1.21
   H2O + alpha-Methyl-D-glucoside <-> D-glucose + methanol  (cytosol)
   Genes: O145_RS13860 or O145_RS08775 or O145_RS04790
   MetaNetX MNXR94312

3. beta-glucosidase, EC 3.2.1.21
   H2O + beta-Methylglucoside <-> D-glucose + methanol  (cytosol)
   Genes: O145_RS13860 or O145_RS08775 or O145_RS04790
   MetaNetX MNXR94313

4. Maltodextrin glucosidase (dextrin), EC 3.2.1.20
   Dextrin + 5 H2O -> 6 D-glucose  (cytosol)
   Genes: O145_RS14595
   MetaNetX MNXR94314

5. beta-fructofuranosidase, EC 3.2.1.26
   H2O + Sucrose 6-phosphate -> D-Fructose + D-Glucose 6-phosphate  (cytosol)
   Genes: O145_RS02565 or O145_RS02830 or O145_RS09340
   MetaNetX MNXR82862

6. glycogen phosphorylase
   Glycogen + phosphate -> D-Glucose 1-phosphate  (cytosol)
   Genes: O145_RS15220
   MetaNetX MNXR93939

7. Isomaltose 6-alpha-D-glucanohydrolase, EC 3.2.1.10
   H2O + Isomaltose, Brachiose -> 2 D-glucose  (cytosol)
   Genes: O145_RS14595
   MetaNetX MNXR93734

8. maltose trehalose isomerase, EC 5.4.99.16
   Trehalose <-> Maltose  (cytosol)
   Genes: O145_RS15230 or O145_RS15235
   MetaNetX MNXR3648

9. Amylomaltase (maltotriose), EC 2.4.1.25
   Maltose + maltotriose -> D-glucose + Maltotetraose  (cytosol)
   Genes: O145_RS08340
   MetaNetX MNXR94163

10. Amylomaltase (maltotetraose), EC 2.4.1.25
   Maltose + Maltotetraose -> D-glucose + maltopentaose  (cytosol)
   Genes: O145_RS08340
   MetaNetX MNXR94164

11. Amylomaltase (maltopentaose), EC 2.4.1.25
   Maltose + maltopentaose -> D-glucose + Maltohexaose  (cytosol)
   Genes: O145_RS08340
   MetaNetX MNXR94165

12. Amylomaltase (maltohexaose), EC 2.4.1.25
   Maltose + Maltohexaose -> D-glucose + maltoheptaose  (cytosol)
   Genes: O145_RS08340
   MetaNetX MNXR94166

13. Maltodextrin glucosidase (maltoheptaose), EC 3.2.1.1
   H2O + maltoheptaose -> D-glucose + Maltohexaose  (cytosol)
   Genes: O145_RS14595
   MetaNetX MNXR94230

14. Maltodextrin glucosidase (maltohexaose), EC 3.2.1.1
   H2O + Maltohexaose -> D-glucose + maltopentaose  (cytosol)
   Genes: O145_RS14595
   MetaNetX MNXR94229

15. Maltodextrin glucosidase (maltopentaose), EC 3.2.1.1
   H2O + maltopentaose -> D-glucose + Maltotetraose  (cytosol)
   Genes: O145_RS14595
   MetaNetX MNXR93798

16. Maltodextrin glucosidase (maltotetraose), EC 3.2.1.1
   H2O + Maltotetraose -> D-glucose + maltotriose  (cytosol)
   Genes: O145_RS14595
   MetaNetX MNXR94228

17. Maltodextrin Glucosidase (Maltotriose), EC 3.2.1.20
   H2O + maltotriose -> D-glucose + Maltose  (cytosol)
   Genes: O145_RS14595
   MetaNetX MNXR101619

18. Alpha-Glucosidase, EC 3.2.1.20
   H2O + Maltose -> 2 D-glucose  (cytosol)
   Genes: O145_RS14595 or (O145_RS14230 or O145_RS02440) or (O145_RS14605 or O145_RS12265 or O145_RS14450)
   KEGG R00028; MetaNetX MNXR101350

19. maltose O-acetyltransferase, EC 2.3.1.79
   Acetyl-CoA + Maltose <-> Acetyl-maltose + CoA  (cytosol)
   Genes: O145_RS04285
   MetaNetX MNXR3392

20. trehalose-6-phosphate hydrolase, EC 3.2.1.93
   H2O + alpha,alpha-Trehalose 6-phosphate -> D-Glucose 6-phosphate + D-glucose  (cytosol)
   Genes: O145_RS06850
   MetaNetX MNXR93690